Aeromicrobium_sp__Leaf245_SEED_model (roschlec/phdproject): Glycerolipid metabolism
Organism: Aeromicrobium sp. Leaf245
3 reactions and 10 genes.
The model file names no subsystems; reactions are grouped by the subsystem or pathway that their identifiers have in BiGG, VMH, KEGG or MetaCyc, so a group may be only a fragment of its pathway.

1. ATP:glycerol 3-phosphotransferase, EC 2.7.1.30
   ATP + Glycerol <=> ADP + H+ + Glycerol-3-phosphate  (cytosol_0)
   Genes: fig|1736306.4.peg.1181

2. Glycerol:NAD+ oxidoreductase, EC 1.1.1.-, 1.1.1.1, 1.1.1.21
   NAD + Glycerol <=> NADH + H+ + D-Glyceraldehyde  (cytosol_0)
   Genes: fig|1736306.4.peg.2447 or fig|1736306.4.peg.2208 or fig|1736306.4.peg.5

3. D-Glyceraldehyde:NAD+ oxidoreductase, EC 1.2.1.3
   H2O + NAD + D-Glyceraldehyde => NADH + 2 H+ + Glycerate  (cytosol_0)
   Genes: fig|1736306.4.peg.2986 or fig|1736306.4.peg.2528 or fig|1736306.4.peg.959 or fig|1736306.4.peg.507 or fig|1736306.4.peg.508 or fig|1736306.4.peg.2487